# RNA processing > RNA modification > tRNA methylation > TRM7-TRM732/TRM734 tRNA cytidine/guanosine-methyltransferase complex > component TRM732

Organism: Calamus simplicifolius
Source: MapMan bin assignment (PLAZA 5.0)

Genes assigned to this bin (2):
- CALSI_Maker00012664
- CALSI_Maker00050980

Identifier: 16.5.7.2.2
Parent bin: RNA processing > RNA modification > tRNA methylation > TRM7-TRM732/TRM734 tRNA cytidine/guanosine-methyltransferase complex
